Organism: Sus scrofa

Inferred computationally, by protein orthology, from the curated human pathway; names of forms and residue numbers follow that pathway's proteins.

Steps in order:

Step 1. beta-D-galactose=>alpha-D-galactose
Reaction: beta-D-Gal -> a-D-Gal
Location: cytosol
Catalysed by: GALM, aldose 1-epimerase activity (EC 5.1.3.3)
Where:
  beta-D-Gal = beta-D-galactose
  a-D-Gal = alpha-D-galactose
References, PMID: 7542884, 12753898, 15026423
Followed by: step 2

Step 2. GALK1 phosphorylates Gal to Gal1P
Reaction: ATP + a-D-Gal -> ADP + H+ + Gal1P
Location: cytosol
Catalysed by: GALK1, galactokinase activity (EC 2.7.1.6)
Where:
  Gal1P = alpha-D-galactose 1-phosphate
References, PMID: 7542884
Followed by: step 3

Step 3. GALT transfers UMP from UDP-Glc to Gal1P to form UDP-Gal
Reaction: Gal1P + UDP-Glc -> UDP-Gal + G1P
Location: cytosol
Catalysed by: GALT, UDP-glucose:hexose-1-phosphate uridylyltransferase activity (EC 2.7.7.12)
Where:
  UDP-Glc = UDP-alpha-D-glucose(2-)
  UDP-Gal = UDP-alpha-D-galactose(2-)
  G1P = alpha-D-glucose 1-phosphate(2-)
References, PMID: 1897530, 2011574
Followed by: step 4

Step 4. UDP-galactose <=> UDP-glucose
Reaction: UDP-Gal -> UDP-Glc
Location: cytosol
Catalysed by: GALE:NAD+ dimer, UDP-glucose 4-epimerase activity (EC 5.1.3.2)
Where:
  GALE:NAD+ dimer = complex of 2 NAD, 2 GALE
References, PMID: 15175331, 10801319
Followed by: step 3

Participating genes (4): GALE, GALK1, GALM, GALT

Pathway: Galactose catabolism
Reactome R-SSC-70370; GO: beta-D-galactose catabolic process via UDP-galactose, Leloir pathway (GO:0033499)

Part of: Carbohydrate metabolism

References, PMID: 11261429